Organism: Nonlabens xylanidelens. Proteins placed by automatic annotation (unreviewed entries).

Member: 3-deoxy-8-phosphooctulonate synthase (EC 2.5.1.55). Genes: LY01_02711 (A0A2S6IFP2)
  D-arabinose 5-phosphate + phosphoenolpyruvate + H2O = 3-deoxy-alpha-D-manno-2-octulosonate-8-phosphate + phosphate [RHEA:14053]

Pathway: lipopolysaccharide biosynthesis (bacterial outer membrane biogenesis) in Nonlabens xylanidelens.
